Organism: Homo sapiens
Evidence: text mining, prediction, high-throughput screens or automatic expansion of pathway diagrams; not curated as such by hand

Text-mined or predicted regulation:
ESR1 (Estrogen receptor) induces transcription of [this gene product] [ExTRI; PMID 19515975, 20023423, 23108396]
CTCF (Transcriptional repressor CTCF) induces transcription of [this gene product] [ExTRI, PAZAR, DoRothEA confidence D; PMID 22201124]
FOXN1 (Forkhead box protein N1) induces transcription of [this gene product] [ExTRI; PMID 20332092]
KAT5 (Histone acetyltransferase KAT5) induces transcription of [this gene product] [ExTRI; PMID 20351180]
MYB (Transcriptional activator Myb) induces transcription of [this gene product] [ExTRI, GEREDB; PMID 17931383]
SMARCA1 (SWI/SNF-related matrix-associated actin-dependent regulator of chromatin subfamily A member 1) induces transcription of [this gene product] [ExTRI; PMID 11081628]
TP63 (Tumor protein 63) induces transcription of [this gene product] [ExTRI; PMID 23324337]
Transcription factors without a cited paper, each regulates transcription of [this gene product]: CEBPA, EGR1, ETS1, FOS, GATA3, MITF, PRDM14 [PAZAR, DoRothEA confidence D]; E2F2 [ARACNe-GTEx, RegNetwork, TRED, DoRothEA confidence D]; TAF1, TBP [ENCODE-proximal]

Target: H2AZ1
Identifier: P0C0S5
Protein name: Histone H2A.Z